Glycine biosynthesis in Phytopseudomonas straminea

Class: Amino-acid biosynthesis. Proteins placed by automatic annotation (unreviewed entries).

Sub-pathway: glycine from L-serine
Step 1 of 1: glycine hydroxymethyltransferase (EC 2.1.2.1). Genes: glyA (SAMN05216372_10123, A0A1I1R9Y6), glyA (SAMN05216372_11523, A0A1I1ZHQ1)
  (6R)-5,10-methylene-5,6,7,8-tetrahydrofolate + glycine + H2O = (6S)-5,6,7,8-tetrahydrofolate + L-serine [RHEA:15481]
